IMP biosynthesis via de novo pathway in Uria aalge

Class: Purine metabolism. Proteins placed by automatic annotation (unreviewed entries).

Sub-pathway: 5-amino-1-(5-phospho-D-ribosyl)imidazole from N(2)-formyl-N(1)-(5-phospho-D-ribosyl)glycinamide
Step 2 of 2: phosphoribosylformylglycinamidine cyclo-ligase (EC 6.3.3.1); phosphoribosylamine--glycine ligase (EC 6.3.4.13); phosphoribosylglycinamide formyltransferase 1 (EC 2.1.2.2). Genes: Gart (URIAAL_R11416, A0A7L3TWL2)
  2-formamido-N(1)-(5-O-phospho-beta-D-ribosyl)acetamidine + ATP = 5-amino-1-(5-phospho-beta-D-ribosyl)imidazole + ADP + phosphate + H(+) [RHEA:23032]
  5-phospho-beta-D-ribosylamine + glycine + ATP = N(1)-(5-phospho-beta-D-ribosyl)glycinamide + ADP + phosphate + H(+) [RHEA:17453]
  N(1)-(5-phospho-beta-D-ribosyl)glycinamide + (6R)-10-formyltetrahydrofolate = N(2)-formyl-N(1)-(5-phospho-beta-D-ribosyl)glycinamide + (6S)-5,6,7,8-tetrahydrofolate + H(+) [RHEA:15053]

Sub-pathway: 5-amino-1-(5-phospho-D-ribosyl)imidazole-4-carboxamide from 5-amino-1-(5-phospho-D-ribosyl)imidazole-4-carboxylate
Step 2 of 2: adenylosuccinate lyase (EC 4.3.2.2). Genes: Adsl (URIAAL_R07564, A0A7L3TYV8)
  (2S)-2-[5-amino-1-(5-phospho-beta-D-ribosyl)imidazole-4-carboxamido]succinate = 5-amino-1-(5-phospho-beta-D-ribosyl)imidazole-4-carboxamide + fumarate [RHEA:23920]
  N(6)-(1,2-dicarboxyethyl)-AMP = fumarate + AMP [RHEA:16853]

Sub-pathway: IMP from 5-formamido-1-(5-phospho-D-ribosyl)imidazole-4-carboxamide
Step 1 of 1: IMP cyclohydrolase (EC 3.5.4.10); phosphoribosylaminoimidazolecarboxamide formyltransferase (EC 2.1.2.3). Genes: Atic (URIAAL_R10129, A0A7L3TQH8)
  IMP + H2O = 5-formamido-1-(5-phospho-D-ribosyl)imidazole-4-carboxamide [RHEA:18445]
  (6R)-10-formyltetrahydrofolate + 5-amino-1-(5-phospho-beta-D-ribosyl)imidazole-4-carboxamide = 5-formamido-1-(5-phospho-D-ribosyl)imidazole-4-carboxamide + (6S)-5,6,7,8-tetrahydrofolate [RHEA:22192]
  10-formyldihydrofolate + 5-amino-1-(5-phospho-beta-D-ribosyl)imidazole-4-carboxamide = 5-formamido-1-(5-phospho-D-ribosyl)imidazole-4-carboxamide + 7,8-dihydrofolate [RHEA:59144]

Sub-pathway: N(1)-(5-phospho-D-ribosyl)glycinamide from 5-phospho-alpha-D-ribose 1-diphosphate
Step 1 of 2: amidophosphoribosyltransferase (EC 2.4.2.14). Genes: Ppat (URIAAL_R07928, A0A7L3TM12)
  5-phospho-beta-D-ribosylamine + L-glutamate + diphosphate = 5-phospho-alpha-D-ribose 1-diphosphate + L-glutamine + H2O [RHEA:14905]

Not placed at a step:
Other members. Genes: Airc (URIAAL_R09625, A0A7L3TLT7)
